Protein homeostasis > autophagy > phagophore expansion > ATG8-binding cargo receptor activities > cargo receptor protein (ATI1/2)
Musa acuminata, MapMan bin assignment (PLAZA 5.0)

Identifier: 19.3.3.1.1
Parent bin: Protein homeostasis > autophagy > phagophore expansion > ATG8-binding cargo receptor activities

Genes assigned to this bin (5):
Ma04_g12070, Ma05_g21900, Ma08_g12820, Ma11_g15630, Ma11_g20310
